Valine, leucine and isoleucine biosynthesis in Jingyaoa shaoxingensis
Subsystem of 2763671.3 (emmamglass/ProbioticsAndWomensHealth), a genome-scale metabolic model of Jingyaoa shaoxingensis. It holds 17 reactions and 16 genes.
The model file names no subsystems; reactions are grouped by the subsystem or pathway that their identifiers have in BiGG, VMH, KEGG or MetaCyc, so a group may be only a fragment of its pathway.
Identifiers like bpro:PMF13cell1_03609 are KEGG genes, often of other species, which seem to stand in for this genome's matching genes.

1. Isopropylmalate Isomerase (rxn33015_c), EC 4.2.1.33
   3-Isopropylmalate <=> 2-Isopropylmaleate + H2O  (cytosol)
   Genes: bpro:PMF13cell1_03609 or bpro:PMF13cell1_03608

2. Isopropylmalate Isomerase (rxn27543_c), EC 4.2.1.33
   2-Isopropylmalate <=> H2O + 2-Isopropylmaleate  (cytosol)
   Genes: bpro:PMF13cell1_03609 or bpro:PMF13cell1_03608

3. (R)-2-Methylmalate Hydro-Lyase (rxn32196_c), EC 4.2.1.35
   D-Citramalate <=> H2O + Citraconate  (cytosol)
   Genes: bpro:PMF13cell1_03609 or bpro:PMF13cell1_03608

4. 2-methylmaleate hydratase (rxn33387_c)
   Citraconate + H2O <=> D-erythro-3-Methylmalate  (cytosol)
   Genes: bpro:PMF13cell1_03609 or bpro:PMF13cell1_03608

5. (2R,3S)-3-methylmalate:NAD+ oxidoreductase (rxn32091_c), EC 1.1.1.85
   NAD + D-erythro-3-Methylmalate => NADH + CO2 + 2-Oxobutyrate  (cytosol)
   Genes: rum:CK1_35930

6. Acetolactate Synthase (rxn27667_c), EC 2.2.1.6
   Pyruvate + H+ + 2-Oxobutyrate <=> CO2 + 2-Aceto-2-hydroxybutanoate  (cytosol)
   Genes: csh:Closa_2207 or eel:EUBELI_00763

7. (S)-2-Aceto-2-hydroxybutanoate:NADP+ oxidoreductase (isomerizing) (rxn32798_c), EC 1.1.1.86, 5.4.99.3
   2-Aceto-2-hydroxybutanoate <=> (R)-3-Hydroxy-3-methyl-2-oxopentanoate  (cytosol)
   Genes: blab:EYS05_17040 or rob:CK5_31300

8. (R)-2,3-Dihydroxy-3-methylpentanoate:NADP+ oxidoreductase (rxn31982_c), EC 1.1.1.86
   NADP + 2,3-Dihydroxy-3-methylvalerate <=> NADPH + H+ + (R)-3-Hydroxy-3-methyl-2-oxopentanoate  (cytosol)
   Genes: blab:EYS05_17040 or rob:CK5_31300

9. Dihydroxy-Acid Dehydratase (rxn27818_c), EC 4.2.1.9
   2,3-Dihydroxy-3-methylvalerate => 3MOP + H2O  (cytosol)
   Genes: ruk:A4V00_06885 or cct:CC1_34240 or capr:EQM14_13640 or ova:OBV_03810

10. (R)-2,3-Dihydroxy-3-methylbutanoate:NADP+ oxidoreductase (rxn31783_c), EC 1.1.1.86
   NADP + 2,3-Dihydroxy-isovalerate <=> NADPH + H+ + 2-Oxo-3-hydroxyisovalerate  (cytosol)
   Genes: blab:EYS05_17040 or rob:CK5_31300

11. (S)-2-Acetolactate methylmutase (rxn32500_c), EC 1.1.1.86, 5.4.99.3
   (2S)-2-hydroxy-2-methyl-3-oxobutanoate <=> 2-Oxo-3-hydroxyisovalerate  (cytosol)
   Genes: blab:EYS05_17040 or rob:CK5_31300

12. (S)-2-acetolactate pyruvate-lyase (carboxylating) (rxn30334_c), EC 2.2.1.6, 4.1.3.18
   2 Pyruvate + H+ => CO2 + (2S)-2-hydroxy-2-methyl-3-oxobutanoate  (cytosol)
   Genes: csh:Closa_2207 or eel:EUBELI_00763

13. (R)-2,3-Dihydroxy-3-methylbutanoate:NADP+ oxidoreductase (isomerizing) (rxn35351_c), EC 1.1.1.86
   (2S)-2-hydroxy-2-methyl-3-oxobutanoate + NADPH + H+ <=> NADP + (2R)-2,3-dihydroxy-3-methylbutanoate  (cytosol)
   Genes: blab:EYS05_17040 or rob:CK5_31300

14. (R)-2,3-Dihydroxy-3-methylbutanoate hydro-lyase (rxn35527_c), EC 4.2.1.9
   (2R)-2,3-dihydroxy-3-methylbutanoate => 3-Methyl-2-oxobutanoate + H2O  (cytosol)
   Genes: ruk:A4V00_06885 or cct:CC1_34240 or capr:EQM14_13640 or ova:OBV_03810

15. 2-Isopropylmalate Synthase (rxn30151_c), EC 2.3.3.13, 4.1.3.12
   H2O + Acetyl-CoA + 3-Methyl-2-oxobutanoate => CoA + H+ + 2-Isopropylmalate  (cytosol)
   Genes: rho:RHOM_13905 or rum:CK1_30870 or cbe:Cbei_2175

16. Valine--Pyruvate Aminotransferase (rxn29946_c), EC 2.6.1.66
   L-Valine + Pyruvate <=> L-Alanine + 3-Methyl-2-oxobutanoate  (cytosol)
   Genes: coo:CCU_18810 or moi:MOVS_06120

17. (2R,3S)-3-isopropylmalate:NAD+ oxidoreductase (rxn37956_c), EC 1.1.1.85
   NAD + 3-Isopropylmalate <=> 2-isopropyl-3-oxosuccinate + NADH + H+  (cytosol)
   Genes: rum:CK1_35930

Genes: bpro:PMF13cell1_03609, bpro:PMF13cell1_03608, ruk:A4V00_06885, cct:CC1_34240, capr:EQM14_13640, ova:OBV_03810, blab:EYS05_17040, rob:CK5_31300, csh:Closa_2207, eel:EUBELI_00763, rho:RHOM_13905, rum:CK1_30870, cbe:Cbei_2175, rum:CK1_35930, coo:CCU_18810, moi:MOVS_06120